XMP biosynthesis via de novo pathway in Christiangramia fulva

Class: Purine metabolism. Proteins placed by automatic annotation (unreviewed entries).

Sub-pathway: XMP from IMP
Step 1 of 1: IMP dehydrogenase (EC 1.1.1.205). Genes: guaB (C7S20_00905, A0A2R3Z100)
  IMP + NAD(+) + H2O = XMP + NADH + H(+) [RHEA:11708]
